Organism: Homo sapiens
Modification: phosphorylation
Evidence: text mining, prediction, high-throughput screens or automatic expansion of pathway diagrams; not curated as such by hand; the effect may be indirect

Proteins and sites reported downstream:
- TP53: Thr155 [Sparser; PMID 21850036]

Upstream protein: COPS4
Protein name: COP9 signalosome complex subunit 4